Protein translocation > nucleus > nucleocytoplasmic transport > nuclear pore complex (NPC) > central subcomplex > nucleoporin (NUP58)
Vanilla planifolia, MapMan bin assignment (PLAZA 5.0)

Identifier: 23.5.1.1.6.3
Parent bin: Protein translocation > nucleus > nucleocytoplasmic transport > nuclear pore complex (NPC) > central subcomplex

Genes assigned to this bin (2):
- HPP92_016039
- HPP92_016040
